Organism: Kutzneria buriramensis. Proteins placed by automatic annotation (unreviewed entries).

Sub-pathway: cob(II)yrinate a,c-diamide from precorrin-2 (aerobic route)
Step 9 of 10: hydrogenobyrinic acid a,c-diamide synthase (glutamine-hydrolyzing) (EC 6.3.5.9). Genes: cobB (BCF44_103678, A0A3E0I110)
  hydrogenobyrinate + 2 L-glutamine + 2 ATP + 2 H2O = hydrogenobyrinate a,c-diamide + 2 L-glutamate + 2 ADP + 2 phosphate + 2 H(+) [RHEA:12544]

Sub-pathway: cob(II)yrinate a,c-diamide from sirohydrochlorin (anaerobic route)
Step 6 of 10: cobalt-precorrin-5B (C(1))-methyltransferase (EC 2.1.1.195). Genes: cbiD (BCF44_102698, A0A3E0I7G4)
  Co-precorrin-5B + S-adenosyl-L-methionine = Co-precorrin-6A + S-adenosyl-L-homocysteine [RHEA:26285]

Sub-pathway: adenosylcobalamin from cob(II)yrinate a,c-diamide
Step 2 of 7: corrinoid adenosyltransferase (EC 2.5.1.17). Genes: BCF44_11287 (A0A3E0HAG8)
  2 cob(II)yrinate a,c diamide + reduced [electron-transfer flavoprotein] + 2 ATP = 2 adenosylcob(III)yrinate a,c-diamide + 2 triphosphate + oxidized [electron-transfer flavoprotein] + 3 H(+) [RHEA:11528]
  2 cob(II)alamin + reduced [electron-transfer flavoprotein] + 2 ATP = 2 adenosylcob(III)alamin + 2 triphosphate + oxidized [electron-transfer flavoprotein] + 3 H(+) [RHEA:28671]
Step 5 of 7: adenosylcobinamide-phosphate guanylyltransferase (EC 2.7.7.62); adenosylcobinamide kinase (EC 2.7.1.156). Genes: BCF44_13013 (A0A3E0GTN5)
  adenosylcob(III)inamide phosphate + GTP + H(+) = adenosylcob(III)inamide-GDP + diphosphate [RHEA:22712]
  adenosylcob(III)inamide + ATP = adenosylcob(III)inamide phosphate + ADP + H(+) [RHEA:15769]
  adenosylcob(III)inamide + GTP = adenosylcob(III)inamide phosphate + GDP + H(+) [RHEA:15765]
Step 7 of 7: adenosylcobinamide-GDP ribazoletransferase (EC 2.7.8.26). Genes: cobS (BCF44_13015, A0A3E0GTI7)
  alpha-ribazole + adenosylcob(III)inamide-GDP = adenosylcob(III)alamin + GMP + H(+) [RHEA:16049]
  alpha-ribazole 5'-phosphate + adenosylcob(III)inamide-GDP = adenosylcob(III)alamin 5'-phosphate + GMP + H(+) [RHEA:23560]

Not placed at a step:
Other members. Genes: cobD (BCF44_111365, A0A3E0HCT4), BCF44_110321 (A0A3E0HD94), BCF44_110318 (A0A3E0HDC6), BCF44_103676 (A0A3E0I0G9), BCF44_103670 (A0A3E0I0H1), BCF44_103675 (A0A3E0I0K1), cobQ (BCF44_103714, A0A3E0I0M8), BCF44_103677 (A0A3E0I218), BCF44_102701 (A0A3E0I752)

Pathway: adenosylcobalamin biosynthesis (cofactor biosynthesis) in Kutzneria buriramensis.
